Drug metabolism - other enzymes - Otolemur garnettii (small-eared galago)
KEGG pathway oga00983
Organism: Otolemur garnettii (small-eared galago) (Eukaryotes > Animals > Mammals > Primates)
Projected from a reference pathway through KEGG orthologs, so not all of it need apply to this organism.
Class: Metabolism > Xenobiotics biodegradation and metabolism

Reactions:
* Capecitabine (JAN/USP/INN) => 5'-Deoxy-5-fluorocytidine. Capecitabine + H2O <=> 5'-Deoxy-5-fluorocytidine + 1-Pentanol + CO2 (R08220, EC 3.1.1.1). Catalysed by carboxylesterase 1: 100961646, 100966144; carboxylesterase 2: 100964610.
* 5'-Deoxy-5-fluorocytidine => Doxifluridine (JP19/INN). 5'-Deoxy-5-fluorocytidine + H2O <=> 5'-Deoxy-5-fluorouridine + Ammonia (R08221, EC 3.5.4.5). Catalysed by cytidine deaminase: CDA (100955712).
* Doxifluridine (JP19/INN) => Fluorouracil (JP19/USP/INN). 5'-Deoxy-5-fluorouridine + Orthophosphate <=> 5-FU + 5-Deoxyribose-1-phosphate (R08222, EC 2.4.2.4). Catalysed by thymidine phosphorylase: TYMP (100961589).
* Fluorouracil (JP19/USP/INN) => 5,6-Dihydro-5-fluorouracil. 5-FU + NADPH + H+ <=> 5,6-Dihydro-5-fluorouracil + NADP+ (R08226, EC 1.3.1.2). Catalysed by dihydropyrimidine dehydrogenase (NADP+): DPYD (100940469).
* 5,6-Dihydro-5-fluorouracil => alpha-Fluoro-beta-ureidopropionic acid. 5,6-Dihydro-5-fluorouracil + H2O <=> alpha-Fluoro-beta-ureidopropionic acid (R08227, EC 3.5.2.2). Catalysed by dihydropyrimidinase: DPYS (100951498).
* alpha-Fluoro-beta-ureidopropionic acid => alpha-Fluoro-beta-alanine. alpha-Fluoro-beta-ureidopropionic acid + H2O <=> alpha-Fluoro-beta-alanine + CO2 + Ammonia (R08228, EC 3.5.1.6). Catalysed by beta-ureidopropionase: UPB1 (100957306).
* Fluorouracil (JP19/USP/INN) <=> 5-Fluorouridine. 5-FU + alpha-D-Ribose 1-phosphate <=> 5-Fluorouridine + Orthophosphate (R08229, EC 2.4.2.3). Catalysed by uridine phosphorylase: UPP1 (100953281), UPP2 (100949361).
* 5-Fluorouridine => 5-Fluorouridine monophosphate. 5-Fluorouridine + ATP <=> 5-Fluorouridine monophosphate + ADP (R08232, EC 2.7.1.48). Catalysed by uridine kinase: UCKL1 (100955850), UCK2 (100967168), UCK1 (100959048).
* 5-Fluorouridine monophosphate => 5-Fluorouridine diphosphate. ATP + 5-Fluorouridine monophosphate <=> ADP + 5-Fluorouridine diphosphate (R11891, EC 2.7.4.14). Catalysed by UMP-CMP kinase: 105886962, CMPK1 (100959085).
* 5-Fluorouridine diphosphate => 5-Fluorodeoxyuridine diphosphate. 5-Fluorodeoxyuridine diphosphate + Thioredoxin disulfide + H2O <=> 5-Fluorouridine diphosphate + Thioredoxin (R11893, EC 1.17.4.1). Catalysed by ribonucleoside-diphosphate reductase subunit M1: RRM1 (100949493); ribonucleoside-diphosphate reductase subunit M2: RRM2 (100949879), RRM2B (100960207).
* 5-Fluorodeoxyuridine diphosphate => 5-Fluorodeoxyuridine triphosphate. ATP + 5-Fluorodeoxyuridine diphosphate <=> ADP + 5-Fluorodeoxyuridine triphosphate (R11895, EC 2.7.4.6). Catalysed by nucleoside-diphosphate kinase: NME6 (100943498), 100964800, 100966399, 100958643, NME7 (100957918), NME4 (100966461), NME3 (100952412).
* 5-Fluorodeoxyuridine triphosphate => 5-Fluorodeoxyuridine monophosphate. 5-Fluorodeoxyuridine triphosphate + H2O <=> 5-Fluorodeoxyuridine monophosphate + Diphosphate (R11896, EC 3.6.1.23). Catalysed by dUTP diphosphatase: DUT (100944900).
* 5-Fluorodeoxyuridine monophosphate => 5-Fluorodeoxyuridine diphosphate. ATP + 5-Fluorodeoxyuridine monophosphate <=> ADP + 5-Fluorodeoxyuridine diphosphate (R11892, EC 2.7.4.14). Catalysed by UMP-CMP kinase: 105886962, CMPK1.
* 5-Fluorouridine diphosphate => 5-Fluorouridine triphosphate. ATP + 5-Fluorouridine diphosphate <=> ADP + 5-Fluorouridine triphosphate (R11894, EC 2.7.4.6). Catalysed by nucleoside-diphosphate kinase: NME6, 100964800, 100966399, 100958643, NME7, NME4, NME3.
* Fluorouracil (JP19/USP/INN) <=> Floxuridine (USP/INN). 5-FU + 2-Deoxy-D-ribose 1-phosphate <=> 5-Fluorodeoxyuridine + Orthophosphate (R08230, EC 2.4.2.4). Catalysed by thymidine phosphorylase: TYMP.
* Floxuridine (USP/INN) => 5-Fluorodeoxyuridine monophosphate. 5-Fluorodeoxyuridine + ATP <=> 5-Fluorodeoxyuridine monophosphate + ADP (R08233, EC 2.7.1.21). Catalysed by thymidine kinase: TK2 (100967138), TK1 (100948596).
* Fluorouracil (JP19/USP/INN) => 5-Fluorouridine monophosphate. 5-FU + 5-Phospho-alpha-D-ribose 1-diphosphate <=> 5-Fluorouridine monophosphate + Diphosphate (R08231, EC 2.4.2.10). Catalysed by uridine monophosphate synthetase: UMPS (100954636).
* Mercaptopurine (INN) => 6-Thiourate. 6-Mercaptopurine + 2 H2O + 2 Oxygen <=> 6-Thiourate + 2 Hydrogen peroxide (R08235, EC 1.17.3.2). Catalysed by xanthine dehydrogenase/oxidase: XDH (100964035).
* Mercaptopurine (INN) => 6-Methylmercaptopurine. 6-Mercaptopurine + S-Adenosyl-L-methionine <=> 6-Methylmercaptopurine + S-Adenosyl-L-homocysteine (R08236, EC 2.1.1.67). Catalysed by thiopurine S-methyltransferase: TPMT (100967186).
* 6-Methylmercaptopurine => 6-Methylthiopurine 5'-monophosphate ribonucleotide. 6-Methylmercaptopurine + 5-Phospho-alpha-D-ribose 1-diphosphate <=> 6-Methylthiopurine 5'-monophosphate ribonucleotide + Diphosphate (R08238, EC 2.4.2.8). Catalysed by hypoxanthine phosphoribosyltransferase: HPRT1 (100950751).
* Mercaptopurine (INN) => 6-Thioinosine-5'-monophosphate. 6-Mercaptopurine + 5-Phospho-alpha-D-ribose 1-diphosphate <=> 6-Thioinosine-5'-monophosphate + Diphosphate (R08237, EC 2.4.2.8). Catalysed by hypoxanthine phosphoribosyltransferase: HPRT1.
* 6-Thioinosine-5'-monophosphate => 6-Methylthiopurine 5'-monophosphate ribonucleotide. 6-Thioinosine-5'-monophosphate + S-Adenosyl-L-methionine <=> 6-Methylthiopurine 5'-monophosphate ribonucleotide + S-Adenosyl-L-homocysteine (R08239, EC 2.1.1.67). Catalysed by thiopurine S-methyltransferase: TPMT.
* 6-Thioinosine-5'-monophosphate => 6-Thioxanthine 5'-monophosphate. 6-Thioinosine-5'-monophosphate + NAD+ + H2O <=> 6-Thioxanthine 5'-monophosphate + NADH + H+ (R08240, EC 1.1.1.205). Catalysed by IMP dehydrogenase: IMPDH1 (100959746), IMPDH2 (100950046).
* 6-Thioxanthine 5'-monophosphate => 6-Thioguanosine monophosphate. 6-Thioxanthine 5'-monophosphate + ATP + L-Glutamine + H2O <=> 6-Thioguanosine monophosphate + AMP + Diphosphate + L-Glutamate (R08244, EC 6.3.5.2). Catalysed by GMP synthase (glutamine-hydrolysing): GMPS (100944105).
* 6-Thioguanosine monophosphate => 6-Methylthioguanosine monophosphate. 6-Thioguanosine monophosphate + S-Adenosyl-L-methionine <=> 6-Methylthioguanosine monophosphate + S-Adenosyl-L-homocysteine (R08246, EC 2.1.1.67). Catalysed by thiopurine S-methyltransferase: TPMT.
* 6-Mercaptopurine ribonucleoside triphosphate => 6-Thioinosine-5'-monophosphate. 6-Mercaptopurine ribonucleoside triphosphate + H2O <=> 6-Thioinosine-5'-monophosphate + Diphosphate (R08243, EC 3.6.1.66). Catalysed by XTP/dITP diphosphohydrolase: ITPA (100947030).
* Tioguanine (INN) => 6-Thioguanosine monophosphate. Thioguanine + 5-Phospho-alpha-D-ribose 1-diphosphate <=> 6-Thioguanosine monophosphate + Diphosphate (R08245, EC 2.4.2.8). Catalysed by hypoxanthine phosphoribosyltransferase: HPRT1.
* Isoniazid (JP19/USP/INN) => N-Acetylisoniazid. Acetyl-CoA + Isoniazid <=> CoA + N-Acetylisoniazid (R08248, EC 2.3.1.5). Catalysed by arylamine N-acetyltransferase: 100964577, 100964262, 100944436.
* N-Acetylisoniazid => Isonicotinic acid + Acetylhydrazine. N-Acetylisoniazid + H2O <=> Acetylhydrazine + Isonicotinic acid (R08249, EC 3.1.1.1). Catalysed by carboxylesterase 1: 100961646, 100966144.
* Acetylhydrazine => N,N'-Diacetylhydrazine. Acetyl-CoA + Acetylhydrazine <=> CoA + N,N'-Diacetylhydrazine (R08250, EC 2.3.1.5). Catalysed by arylamine N-acetyltransferase: 100964577, 100964262, 100944436.
* Hydrazine => Acetylhydrazine. Acetyl-CoA + Hydrazine <=> CoA + Acetylhydrazine (R11902, EC 2.3.1.5). Catalysed by arylamine N-acetyltransferase: 100964577, 100964262, 100944436.
* Acetylhydrazine => Hepatotoxins. Acetylhydrazine + NADPH + H+ + Oxygen <=> Hepatotoxins + NADP+ + H2O (R11904, EC 1.14.14.-). Catalysed by cytochrome P450 family 2 subfamily E1: CYP2E1 (100958050).
* Hepatotoxins => R-S-Glutathione. Hepatotoxins + Glutathione <=> R-S-Glutathione (R11905, EC 2.5.1.18). Catalysed by glutathione S-transferase: GSTT2B (100956257), 100957096, 100957715, 100958045, 100943721, 105886442, 100960431, GSTO1 (100956065), MGST1 (100944011), 100949338, 100949021, 105887236, 111725262, MGST2 (100941135), GSTM3 (100943404), MGST3 (100940906), 100957213, GSTO2 (100952495); glutathione S-transferase P: 100966292, 100965976.
* Isoniazid (JP19/USP/INN) => Hydrazine + Isonicotinic acid. Isoniazid + H2O <=> Isonicotinic acid + Hydrazine (R08251, EC 3.1.1.1). Catalysed by carboxylesterase 1: 100961646, 100966144.
* Irinotecan (INN) => SN-38. Irinotecan + H2O <=> SN-38 + 1,4'-Bipiperidine-1'-carboxylic acid (R08255, EC 3.1.1.1). Catalysed by carboxylesterase 1: 100961646, 100966144; carboxylesterase 2: 100964610.
* SN-38 => SN38 glucuronide. SN-38 + UDP-glucuronate <=> SN38 glucuronide + UDP (R08259, EC 2.4.1.17). Catalysed by glucuronosyltransferase: 100945849, 100953514, 100955824, 100941416, 100956131, 100960455, 111721727, 100953208, 100946156, 100947201, UGT1A1 (100940789), UGT1A6 (100955507), 100956767, 100957081.
* SN38 glucuronide => SN-38. SN38 glucuronide + H2O <=> SN-38 + D-Glucuronate (R08260, EC 3.2.1.31). Catalysed by beta-glucuronidase: GUSB (100946106).
* Irinotecan <=> APC (R08256, EC 1.14.14.-). Catalysed by cytochrome P450 family 3 subfamily A4: CYP3A4 (100948865).
* Irinotecan => NPC. Irinotecan + 2 [Reduced NADPH---hemoprotein reductase] + 2 Oxygen <=> NPC + Glutaral + 2 [Oxidized NADPH---hemoprotein reductase] + 2 H2O (R08257, EC 1.14.14.-). Catalysed by cytochrome P450 family 3 subfamily A4: CYP3A4.
* NPC => SN-38. NPC + H2O <=> SN-38 + 4-Amino-1-piperidinecarboxylic acid (R08258, EC 3.1.1.1). Catalysed by carboxylesterase 1: 100961646, 100966144; carboxylesterase 2: 100964610.
* Isoniazid (JP19/USP/INN) => Isonicotinoyl radical. Isoniazid + Hydrogen peroxide <=> Isonicotinoyl radical + Diimine + 2 H2O (R11906, EC 1.11.2.2). Catalysed by myeloperoxidase: MPO (100962386).

Compounds on the reference map, across all species:
NAD+; NADP+; R-S-Glutathione; 6-Mercaptopurine; 5-Fluorodeoxyuridine monophosphate; 6-Thioinosine-5'-monophosphate; Hydrazine; Fluoroacetate; Azathioprine; Isoniazid; Isonicotinic acid; Acetylhydrazine; N-Acetylisoniazid; Thioguanine; 5-FU; SN-38; SN38 glucuronide; 5-Fluorodeoxyuridine; Capecitabine; Tegafur; 5'-Deoxy-5-fluorouridine; Carmofur; APC; NPC; 6-Thiourate; 6-Methylmercaptopurine; 6-Methylthiopurine 5'-monophosphate ribonucleotide; 6-Mercaptopurine ribonucleoside 5'-diphosphate; 6-Mercaptopurine ribonucleoside triphosphate; 6-Thioxanthine 5'-monophosphate; 6-Thioguanosine monophosphate; 6-Methylthioguanosine monophosphate; 1-Methyl-4-nitroimidazole; N,N'-Diacetylhydrazine; Isonicotinylglycine; Isoniazid pyruvate; Isoniazid alpha-ketoglutaric acid; 5,6-Dihydro-5-fluorouracil; alpha-Fluoro-beta-ureidopropionic acid; alpha-Fluoro-beta-alanine; 5-Fluorouridine; 5-Fluorouridine monophosphate; 5'-Deoxy-5-fluorocytidine; Irinotecan; 5-Fluorouridine diphosphate; 5-Fluorouridine triphosphate; 5-Fluorodeoxyuridine diphosphate; 5-Fluorodeoxyuridine triphosphate; Isonicotinoyl radical; Hepatotoxins; Isonicotinoyl-NAD adduct; Isonicotinoyl-NADP adduct
